Xylene degradation - Sphingomonas sp. KC8
KEGG pathway spkc00622
Organism: Sphingomonas sp. KC8 (Prokaryotes > Bacteria > Alphaproteobacteria > Sphingomonas)
Genes are placed on KEGG's reference pathway by orthology. The organism may not use every step.
Class: Metabolism > Xenobiotics biodegradation and metabolism

Reactions:
- 2-Hydroxy-2,4-pentadienoate => 4-Hydroxy-2-oxopentanoate. 2-Hydroxy-2,4-pentadienoate + H2O <=> 4-Hydroxy-2-oxopentanoate (R02601, EC 4.2.1.80). Catalysed by 2-oxopent-4-enoate/cis-2-oxohex-4-enoate hydratase: KC8_03560.
- 4-Hydroxy-2-oxopentanoate => Pyruvate + Acetaldehyde. Acetaldehyde + Pyruvate <=> 4-Hydroxy-2-oxopentanoate (R00750, EC 4.1.3.39). Catalysed by 4-hydroxy 2-oxovalerate aldolase: KC8_03550, KC8_19635.
- Acetaldehyde <=> Acetyl-CoA. Acetaldehyde + CoA + NAD+ <=> Acetyl-CoA + NADH + H+ (R00228, EC 1.2.1.10). Catalysed by acetaldehyde dehydrogenase: KC8_03555, KC8_19640.
- 2-Hydroxy-5-methyl-cis,cis-muconic semialdehyde => 2-Hydroxy-5-methyl-cis,cis-muconate. 2-Hydroxy-5-methyl-cis,cis-muconic semialdehyde + NAD+ + H2O <=> 2-Hydroxy-5-methyl-cis,cis-muconate + NADH + H+ (R05353, EC 1.2.1.85). Catalysed by aminomuconate-semialdehyde/2-hydroxymuconate-6-semialdehyde dehydrogenase: KC8_11570.
- 2-Oxo-5-methyl-cis-muconate => 2-Hydroxy-cis-hex-2,4-dienoate. 2-Oxo-5-methyl-cis-muconate <=> 2-Hydroxy-cis-hex-2,4-dienoate + CO2 (R05374, EC 4.1.1.77). Catalysed by 2-oxo-3-hexenedioate decarboxylase: KC8_11575.
- 2-Hydroxy-cis-hex-2,4-dienoate => 4-Hydroxy-2-oxohexanoic acid. 2-Hydroxy-cis-hex-2,4-dienoate + H2O <=> 4-Hydroxy-2-oxohexanoic acid (R05864, EC 4.2.1.132). Catalysed by 2-oxopent-4-enoate/cis-2-oxohex-4-enoate hydratase: KC8_03560.
